A KEGG organism pathway
Organism: Methanogenium sp. S4BF (Prokaryotes > Archaea > Methanobacteriota > Methanogenium)
Genes are placed on KEGG's reference pathway by orthology. The organism may not use every step.

Genes:
* L1S32_00980: RNA polymerase Rpb4 family protein [K03051; EC 2.7.7.6]
* L1S32_01455: DNA-directed RNA polymerase subunit H [K03053; EC 2.7.7.6]
* L1S32_01460: DNA-directed RNA polymerase subunit B'' [K03045; EC 2.7.7.6]
* rpoB (L1S32_01465): DNA-directed RNA polymerase subunit B [K03044; EC 2.7.7.6]
* L1S32_01470: DNA-directed RNA polymerase subunit A' [K03041; EC 2.7.7.6]
* rpoA2 (L1S32_01475): DNA-directed RNA polymerase subunit A'' [K03042; EC 2.7.7.6]
* L1S32_04560: DNA-directed RNA polymerase subunit K [K03055; EC 2.7.7.6]
* L1S32_04570: DNA-directed RNA polymerase subunit N [K03058; EC 2.7.7.6]
* L1S32_04590: DNA-directed RNA polymerase subunit D [K03047; EC 2.7.7.6]
* L1S32_05335: DNA-directed RNA polymerase subunit P [K03059; EC 2.7.7.6]
* L1S32_10695: DNA-directed RNA polymerase subunit L [K03056; EC 2.7.7.6]
* L1S32_11090: DNA-directed RNA polymerase [K03049; EC 2.7.7.6]

Name of this pathway: RNA polymerase - Methanogenium sp. S4BF
KEGG pathway mesb03020
Class: Genetic Information Processing > Transcription
